Pyridoxal 5'-phosphate salvage in Micromonospora echinaurantiaca

Class: Cofactor metabolism. Proteins placed by automatic annotation (unreviewed entries).

Sub-pathway: pyridoxal 5'-phosphate from pyridoxine 5'-phosphate
Step 1 of 1: pyridoxal 5'-phosphate synthase (EC 1.4.3.5). Genes: pdxH (GA0070609_6382, A0A1C5KCA3)
  pyridoxine 5'-phosphate + O2 = pyridoxal 5'-phosphate + H2O2 [RHEA:15149]
  pyridoxamine 5'-phosphate + O2 + H2O = pyridoxal 5'-phosphate + H2O2 + NH4(+) [RHEA:15817]
